Pathway: Homologous recombination - Candidatus Erwinia haradaeae
KEGG pathway ehd03440
Organism: Candidatus Erwinia haradaeae (Prokaryotes > Bacteria > Enterobacteria > Erwinia)
Genes are placed on KEGG's reference pathway by orthology. The organism may not use every step.
Class: Genetic Information Processing > Replication and repair

## Genes
ssb (ERCIPSTX3056_459): Single-stranded DNA-binding protein [K03111]
polA (ERCIPSTX3056_015): DNA polymerase I [K02335; EC 2.7.7.7]
recB (ERCIPSTX3056_354): RecBCD enzyme subunit RecB [K03582; EC 3.1.11.5]
recC (ERCIPSTX3056_462): RecBCD enzyme subunit RecC [K03583; EC 3.1.11.5]
recD (ERCIPSTX3056_630): RecBCD enzyme subunit RecD [K03581; EC 3.1.11.5]
dnaE (ERCIPSTX3056_198): DNA polymerase III subunit alpha [K02337; EC 2.7.7.7]
dnaN (ERCIPSTX3056_078): Beta sliding clamp [K02338; EC 2.7.7.7]
dnaX (ERCIPSTX3056_127A): DNA polymerase III subunit tau, isoform gamma [K02343; EC 2.7.7.7]
holA (ERCIPSTX3056_294): DNA polymerase III subunit delta [K02340; EC 2.7.7.7]
holB (ERCIPSTX3056_574): DNA polymerase III subunit delta' [K02341; EC 2.7.7.7]
dnaQ (ERCIPSTX3056_485): DNA polymerase III subunit epsilon [K02342; EC 2.7.7.7]
holC (ERCIPSTX3056_599): DNA polymerase III subunit chi [K02339; EC 2.7.7.7]
holD (ERCIPSTX3056_288): DNA polymerase III subunit psi [K02344; EC 2.7.7.7]
priA (ERCIPSTX3056_658): Primosomal protein N' [K04066; EC 5.6.2.4]
priB (ERCIPSTX3056_489): Primosomal replication protein N [K02686]
